Murein Recycling in Bartonella taylorii 8TBB
Subsystem of EMBL GEMs Bartonella taylorii 8TBB, a genome-scale metabolic model of Bartonella taylorii 8TBB. It holds 5 reactions and 4 genes.
The model file names no subsystems; reactions are grouped by the subsystem or pathway that their identifiers have in BiGG, VMH, KEGG or MetaCyc, so a group may be only a fragment of its pathway.

- Two linked disacharide tetrapeptide and tripeptide murein units (uncrosslinked, middle of chain) → N-Acetyl-D-glucosamine(anhydrous)N-Acetylmuramyl-tripeptide + N-Acetyl-D-glucosamine(anhydrous)N-Acetylmuramyl-tetrapeptide in the periplasm. Murein lytic transglycosylase (murein4p3p) (periplasm), encoded by WP_004858521.1 or WP_004859502.1 or WP_004860354.1.
- N-Acetyl-D-glucosamine(anhydrous)N-Acetylmuramyl-tripeptide + H2O → L-alanine-D-glutamate-meso-2,6-diaminoheptanedioate + N-Acetyl-D-glucosamine(anhydrous)N-Acetylmuramic acid in the periplasm. N-Acetyl-D-glucosamine(anhydrous)N-Acetylmuramyl-tripeptide amidase (periplasm), encoded by WP_004860012.1.
- ATP [cytosol] + H2O [cytosol] + L-alanine-D-glutamate-meso-2,6-diaminoheptanedioate [periplasm] → L-alanine-D-glutamate-meso-2,6-diaminoheptanedioate [cytosol] + ADP [cytosol] + H+ [cytosol] + Phosphate [cytosol]. Tripeptide (LalaDgluMdap) transport via ABC system (periplasm), no gene assigned.
- L-alanine-D-glutamate-meso-2,6-diaminoheptanedioate + ATP + UDP-N-acetylmuramate → ADP + H+ + Phosphate + UDP-N-acetylmuramoyl-L-alanyl-D-gamma-glutamyl-meso-2,6-diaminopimelate in the cytosol. UDP-N-acetylmuramate:L-alanyl-gamma-D-glutamyl-meso-diaminopimelate ligase, no gene assigned.
- N-Acetyl-D-glucosamine(anhydrous)N-Acetylmuramyl-tetrapeptide + H2O → L-alanine-D-glutamate-meso-2,6-diaminoheptanedioate-D-alanine + N-Acetyl-D-glucosamine(anhydrous)N-Acetylmuramic acid in the periplasm. N-Acetyl-D-glucosamine(anhydrous)N-Acetylmuramyl-tetrapeptide amidase (periplasm), encoded by WP_004860012.1.

Genes: WP_004860012.1, WP_004858521.1, WP_004859502.1, WP_004860354.1